Organism: Gossypium hirsutum
Source: MapMan bin assignment (PLAZA 5.0)

Biosynthesis (74):
Gohir.A01G117500, Gohir.A01G125200, Gohir.A02G078903, Gohir.A02G155500, Gohir.A02G162700, Gohir.A03G144000, Gohir.A03G153100, Gohir.A05G047600, Gohir.A05G091000, Gohir.A05G196900, Gohir.A05G202000, Gohir.A05G260460, Gohir.A05G269700, Gohir.A05G319608, Gohir.A05G362200, Gohir.A06G012400, Gohir.A06G018400, Gohir.A06G028900, Gohir.A07G126900, Gohir.A08G250400, Gohir.A09G151700, Gohir.A10G082400, Gohir.A10G106100, Gohir.A11G056000, Gohir.A11G112100,
Gohir.A11G119700, Gohir.A11G187100, Gohir.A11G196300, Gohir.A11G264600, Gohir.A12G127900, Gohir.A12G140100, Gohir.A12G194000, Gohir.A13G107400, Gohir.A13G186050, Gohir.A13G232800, Gohir.D01G105800, Gohir.D01G112800, Gohir.D02G086500, Gohir.D02G093600, Gohir.D02G167200, Gohir.D02G175900, Gohir.D03G017600, Gohir.D03G025200, Gohir.D03G061300, Gohir.D04G052200, Gohir.D05G050100, Gohir.D05G092000, Gohir.D05G107000, Gohir.D05G200000, Gohir.D05G205100,
Gohir.D05G262400, Gohir.D05G271700, Gohir.D05G321800, Gohir.D06G009800, Gohir.D06G016600, Gohir.D06G027700, Gohir.D07G131000, Gohir.D08G271900, Gohir.D09G147400, Gohir.D10G106400, Gohir.D10G162100, Gohir.D11G060100, Gohir.D11G117200, Gohir.D11G124500, Gohir.D11G193600, Gohir.D11G202200, Gohir.D11G274800, Gohir.D12G066700, Gohir.D12G131600, Gohir.D12G144600, Gohir.D12G196400, Gohir.D13G110600, Gohir.D13G192801, Gohir.D13G238500

Modification and degradation (61):
Gohir.A01G229601, Gohir.A04G038700, Gohir.A04G092300, Gohir.A04G093200, Gohir.A04G093300, Gohir.A04G095100, Gohir.A04G139900, Gohir.A05G150500, Gohir.A05G213200, Gohir.A05G213300, Gohir.A05G276000, Gohir.A05G330200, Gohir.A05G330300, Gohir.A05G330400, Gohir.A05G330500, Gohir.A06G027300, Gohir.A06G161100, Gohir.A06G161400, Gohir.A06G197800, Gohir.A09G066450, Gohir.A09G167600, Gohir.A10G174400, Gohir.A10G238100, Gohir.A11G329200, Gohir.A12G149000,
Gohir.A13G014100, Gohir.A13G014700, Gohir.A13G078700, Gohir.A13G118500, Gohir.D01G219500, Gohir.D02G148800, Gohir.D03G072202, Gohir.D04G068600, Gohir.D04G068700, Gohir.D04G069200, Gohir.D04G069300, Gohir.D04G131600, Gohir.D04G132500, Gohir.D04G132600, Gohir.D04G135100, Gohir.D04G183100, Gohir.D05G153000, Gohir.D05G216600, Gohir.D05G216700, Gohir.D05G278000, Gohir.D05G344400, Gohir.D06G024600, Gohir.D06G167100, Gohir.D06G167200, Gohir.D06G205200,
Gohir.D09G065901, Gohir.D09G163500, Gohir.D10G180900, Gohir.D10G250000, Gohir.D11G348300, Gohir.D12G152900, Gohir.D13G015300, Gohir.D13G015900, Gohir.D13G095100, Gohir.D13G122300, Gohir.D13G148351

MapMan bin: Cell wall organisation > hemicellulose > xylan
Identifier: 21.2.2
Parent bin: Cell wall organisation > hemicellulose
Child terms with annotated genes: Cell wall organisation > hemicellulose > xylan > biosynthesis (74); Cell wall organisation > hemicellulose > xylan > modification and degradation (61)
